Regulon: GSVIVG01026965001 targets
Species: Vitis vinifera
Database: PlantRegMap
Method: promoter scan with the factor's binding motif, no further support

Genes with the motif in their promoter (320):
GSVIVG01028424001, GSVIVG01015332001, GSVIVG01017859001, GSVIVG01011343001, GSVIVG01036822001, GSVIVG01009551001, GSVIVG01032578001, GSVIVG01012682001, GSVIVG01026454001, GSVIVG01000100001, GSVIVG01036884001, GSVIVG01031202001, GSVIVG01036602001, GSVIVG01023051001, GSVIVG01030365001, GSVIVG01020930001, GSVIVG01014941001, GSVIVG01005612001, GSVIVG01022175001, GSVIVG01035186001, GSVIVG01003854001, GSVIVG01005252001, GSVIVG01000882001, GSVIVG01028449001, GSVIVG01010788001,
GSVIVG01038102001, GSVIVG01005579001, GSVIVG01013550001, GSVIVG01023081001, GSVIVG01015357001, GSVIVG01007208001, GSVIVG01011637001, GSVIVG01024467001, GSVIVG01014732001, GSVIVG01032938001, GSVIVG01024068001, GSVIVG01018696001, GSVIVG01031814001, GSVIVG01007624001, GSVIVG01024077001, GSVIVG01011607001, GSVIVG01025559001, GSVIVG01008446001, GSVIVG01031233001, GSVIVG01012880001, GSVIVG01024216001, GSVIVG01014614001, GSVIVG01035435001, GSVIVG01035864001, GSVIVG01025496001,
GSVIVG01021143001, GSVIVG01008541001, GSVIVG01023658001, GSVIVG01023546001, GSVIVG01001931001, GSVIVG01030917001, GSVIVG01020146001, GSVIVG01038647001, GSVIVG01015152001, GSVIVG01015654001, GSVIVG01019603001, GSVIVG01038223001, GSVIVG01034525001, GSVIVG01029129001, GSVIVG01024509001, GSVIVG01020430001, GSVIVG01024012001, GSVIVG01018926001, GSVIVG01028911001, GSVIVG01008141001, GSVIVG01001019001, GSVIVG01031605001, GSVIVG01010832001, GSVIVG01007149001, GSVIVG01029945001,
GSVIVG01019448001, GSVIVG01035343001, GSVIVG01033978001, GSVIVG01012500001, GSVIVG01034542001, GSVIVG01014048001, GSVIVG01015468001, GSVIVG01020354001, GSVIVG01005917001, GSVIVG01013475001, GSVIVG01013077001, GSVIVG01022144001, GSVIVG01029294001, GSVIVG01013476001, GSVIVG01011403001, GSVIVG01025204001, GSVIVG01000792001, GSVIVG01010169001, GSVIVG01019419001, GSVIVG01012856001, GSVIVG01012356001, GSVIVG01033646001, GSVIVG01019045001, GSVIVG01001231001, GSVIVG01033946001,
GSVIVG01030403001, GSVIVG01009921001, GSVIVG01032233001, GSVIVG01026683001, GSVIVG01024976001, GSVIVG01016880001, GSVIVG01003713001, GSVIVG01030918001, GSVIVG01030309001, GSVIVG01016048001, GSVIVG01031124001, GSVIVG01009035001, GSVIVG01012664001, GSVIVG01033375001, GSVIVG01000924001, GSVIVG01014277001, GSVIVG01019513001, GSVIVG01016648001, GSVIVG01015467001, GSVIVG01031398001, GSVIVG01017497001, GSVIVG01022017001, GSVIVG01018093001, GSVIVG01020820001, GSVIVG01008796001,
GSVIVG01017026001, GSVIVG01022890001, GSVIVG01012511001, GSVIVG01015141001, GSVIVG01023579001, GSVIVG01033492001, GSVIVG01008915001, GSVIVG01012855001, GSVIVG01000095001, GSVIVG01029870001, GSVIVG01037560001, GSVIVG01008086001, GSVIVG01023949001, GSVIVG01027751001, GSVIVG01018970001, GSVIVG01008226001, GSVIVG01018622001, GSVIVG01021135001, GSVIVG01017873001, GSVIVG01019511001, GSVIVG01007422001, GSVIVG01015162001, GSVIVG01027086001, GSVIVG01030532001, GSVIVG01014492001,
GSVIVG01038356001, GSVIVG01031187001, GSVIVG01033091001, GSVIVG01036151001, GSVIVG01030481001, GSVIVG01021726001, GSVIVG01001005001, GSVIVG01024257001, GSVIVG01008209001, GSVIVG01036980001, GSVIVG01010607001, GSVIVG01009590001, GSVIVG01013738001, GSVIVG01029265001, GSVIVG01009550001, GSVIVG01020571001, GSVIVG01017020001, GSVIVG01029590001, GSVIVG01008001001, GSVIVG01021096001, GSVIVG01023886001, GSVIVG01003537001, GSVIVG01025029001, GSVIVG01013375001, GSVIVG01008328001,
GSVIVG01008570001, GSVIVG01010007001, GSVIVG01018969001, GSVIVG01034303001, GSVIVG01007814001, GSVIVG01033452001, GSVIVG01003256001, GSVIVG01021353001, GSVIVG01035728001, GSVIVG01011951001, GSVIVG01008127001, GSVIVG01017188001, GSVIVG01030615001, GSVIVG01009549001, GSVIVG01028192001, GSVIVG01002801001, GSVIVG01034664001, GSVIVG01036582001, GSVIVG01011747001, GSVIVG01024025001, GSVIVG01035112001, GSVIVG01001687001, GSVIVG01022181001, GSVIVG01022216001, GSVIVG01002342001,
GSVIVG01000229001, GSVIVG01000812001, GSVIVG01005739001, GSVIVG01014476001, GSVIVG01035515001, GSVIVG01031662001, GSVIVG01031254001, GSVIVG01035638001, GSVIVG01011757001, GSVIVG01008540001, GSVIVG01036177001, GSVIVG01035396001, GSVIVG01014540001, GSVIVG01028889001, GSVIVG01010102001, GSVIVG01024214001, GSVIVG01004809001, GSVIVG01030086001, GSVIVG01003495001, GSVIVG01038139001, GSVIVG01029241001, GSVIVG01017843001, GSVIVG01026584001, GSVIVG01010228001, GSVIVG01030616001,
GSVIVG01024212001, GSVIVG01020744001, GSVIVG01038229001, GSVIVG01026965001, GSVIVG01030378001, GSVIVG01032979001, GSVIVG01022172001, GSVIVG01015589001, GSVIVG01024958001, GSVIVG01010336001, GSVIVG01028682001, GSVIVG01007263001, GSVIVG01014224001, GSVIVG01015077001, GSVIVG01021829001, GSVIVG01020824001, GSVIVG01007613001, GSVIVG01027569001, GSVIVG01016971001, GSVIVG01007708001, GSVIVG01000477001, GSVIVG01013118001, GSVIVG01017330001, GSVIVG01002826001, GSVIVG01023159001,
GSVIVG01010827001, GSVIVG01032976001, GSVIVG01031016001, GSVIVG01021435001, GSVIVG01005379001, GSVIVG01016729001, GSVIVG01009584001, GSVIVG01017879001, GSVIVG01025653001, GSVIVG01020559001, GSVIVG01018513001, GSVIVG01024202001, GSVIVG01022305001, GSVIVG01014836001, GSVIVG01034595001, GSVIVG01018190001, GSVIVG01022304001, GSVIVG01033314001, GSVIVG01034945001, GSVIVG01020202001, GSVIVG01008585001, GSVIVG01020783001, GSVIVG01025897001, GSVIVG01014065001, GSVIVG01014229001,
GSVIVG01031472001, GSVIVG01023570001, GSVIVG01034176001, GSVIVG01030533001, GSVIVG01025592001, GSVIVG01017581001, GSVIVG01010635001, GSVIVG01015774001, GSVIVG01016999001, GSVIVG01018537001, GSVIVG01009927001, GSVIVG01013360001, GSVIVG01024751001, GSVIVG01003719001, GSVIVG01021192001, GSVIVG01008766001, GSVIVG01016191001, GSVIVG01011621001, GSVIVG01012624001, GSVIVG01011036001, GSVIVG01022912001, GSVIVG01011140001, GSVIVG01030606001, GSVIVG01006037001, GSVIVG01024852001,
GSVIVG01017041001, GSVIVG01012243001, GSVIVG01014497001, GSVIVG01021074001, GSVIVG01008539001, GSVIVG01034995001, GSVIVG01007268001, GSVIVG01000981001, GSVIVG01008608001, GSVIVG01004854001, GSVIVG01000395001, GSVIVG01037494001, GSVIVG01028585001, GSVIVG01025898001, GSVIVG01005219001, GSVIVG01030436001, GSVIVG01023326001, GSVIVG01036721001, GSVIVG01020351001, GSVIVG01008896001
